A KEGG organism pathway
Organism: Pseudoalteromonas carrageenovora (Prokaryotes > Bacteria > other Gammaproteobacteria > Pseudoalteromonas)
Projected from a reference pathway through KEGG orthologs, so not all of it need apply to this organism.

## Genes
  PC2016_0694: beta-galactosidase [K01190; EC 3.2.1.23]
  PC2016_3938: beta-galactosidase [K01190; EC 3.2.1.23]

This pathway is Other glycan degradation - Pseudoalteromonas carrageenovora.
KEGG pathway pcar00511
Class: Metabolism > Glycan biosynthesis and metabolism
